Bacterial chemotaxis - Erysipelothrix sp. HDW6C
KEGG pathway erd02030
Organism: Erysipelothrix sp. HDW6C (Prokaryotes > Bacteria > other Bacillota > Erysipelothrix)
The steps and any description are KEGG's general ones. This genome's genes are matched to them by orthology.
Class: Cellular Processes > Cell motility

Chemotaxis is the process by which cells sense chemical gradients in their environment and then move towards more favorable conditions. In chemotaxis, events at the receptors control autophosphorylation of the CheA histidine kinase, and the phosphohistidine is the substrate for the response regulator CheY, which catalyzes the transfer of the phosphoryl group to a conserved aspartate. The resulting CheY-P can interact with the switch mechanism in the motor. This interaction causes a change in behavior, such as in direction or speed of rotation of flagella.

Interactions and regulation (reference wiring, genes placed by orthology)
- Key: -> activation, -| inhibition, => induced expression, =| repressed expression, --- binding, -+- dissociation, ..> indirect effect, -/- lost interaction, ... state change.
- D-Ribose -> G7062_02860 [rbsB] group (G7062_02860 [rbsB], G7062_10200 [rbsB], G7062_10310 [rbsB], G7062_01230 [rbsB])
- D-Galactose -> G7062_04975 [mglB]

Genes
- G7062_02860: substrate-binding domain-containing protein [K10439]
- G7062_10200: substrate-binding domain-containing protein [K10439]
- G7062_10310: substrate-binding domain-containing protein [K10439]
- G7062_01230: sugar ABC transporter substrate-binding protein [K10439]
- G7062_04975: substrate-binding domain-containing protein [K10540]
